Organism: Lactuca sativa
Source: MapMan bin assignment (PLAZA 5.0)

Genes assigned to this bin (1):
- Lsat_1_v5_gn_6_92521

MapMan bin: Clade-specific metabolism > Brassicaceae > glucosinolate biosynthesis > methylthioalkylmalate isomerase heterodimer > small subunit
Identifier: 30.1.1.3.2
Parent bin: Clade-specific metabolism > Brassicaceae > glucosinolate biosynthesis > methylthioalkylmalate isomerase heterodimer
